Organism: Pedobacter ginsengisoli. Proteins placed by automatic annotation (unreviewed entries).

Sub-pathway: AMP from ADP
Step 1 of 1: adenylate kinase (EC 2.7.4.3). Genes: adk (CPT03_13245, A0A2D1U6Y0)
  AMP + ATP = 2 ADP [RHEA:12973]

Sub-pathway: AMP from adenine
Step 1 of 1: adenine phosphoribosyltransferase (EC 2.4.2.7). Genes: apt (CPT03_22105, A0A2D1UBP4)
  AMP + diphosphate = 5-phospho-alpha-D-ribose 1-diphosphate + adenine [RHEA:16609]

Pathway: AMP biosynthesis via salvage pathway (purine metabolism) in Pedobacter ginsengisoli.
